Organism: Carpinus fangiana
Source: MapMan bin assignment (PLAZA 5.0)

Genes assigned to this bin (2):
- Cfa000467
- Cfa020585

MapMan bin: Cell wall organisation > pectin > rhamnogalacturonan I > modification and degradation > glycosyltransferase (MUCI70)
Identifier: 21.3.2.2.5
Parent bin: Cell wall organisation > pectin > rhamnogalacturonan I > modification and degradation
